Complex: Predicted complex ATG3-ATG4B-EPM2A-GABARAP and others
Organism: Homo sapiens
Complex Portal accession: CPX-19682

Components:
MAP1LC3B2 (Microtubule-associated protein 1 light chain 3 beta 2, UniProt A6NCE7)
GABARAP (Gamma-aminobutyric acid receptor-associated protein, UniProt O95166)
EPM2A (Laforin, UniProt O95278)
GABARAPL2 (Gamma-aminobutyric acid receptor-associated protein-like 2, UniProt P60520)
TBC1D25 (TBC1 domain family member 25, UniProt Q3MII6)
GABARAPL1 (Gamma-aminobutyric acid receptor-associated protein-like 1, UniProt Q9H0R8)
ATG3 (Ubiquitin-like-conjugating enzyme ATG3, UniProt Q9NT62)
RWDD2A (RWD domain-containing protein 2A, UniProt Q9UIY3)
ATG4B (Cysteine protease ATG4B, UniProt Q9Y4P1)

hu.MAP: huMAP3_14012.1
Evidence: machine learning method evidence used in automatic assertion (ECO:0008004)